Pathway: Phosphotransferase system (PTS) - Psychromonas ingrahamii
KEGG pathway pin02060
Organism: Psychromonas ingrahamii (Prokaryotes > Bacteria > other Gammaproteobacteria > Psychromonas)
The steps and any description are KEGG's general ones. This genome's genes are matched to them by orthology.
Class: Environmental Information Processing > Membrane transport

The phosphoenolpyruvate (PEP)-dependent phosphotransferase system (PTS) is a major mechanism used by bacteria for uptake of carbohydrates, particularly hexoses, hexitols, and disaccharides, where the source of energy is from PEP. The PTS consists of two general components, enzyme I (EI) and histidine phosphocarrier protein (HPr), and of membrane-bound sugar specific permeases (enzymes II). Each enzyme II (EII) complex consists of one or two hydrophobic integral membrane domains (domains C and D) and two hydrophilic domains (domains A and B). EII complexes may exist as distinct proteins or as a single multidomain protein. The PTS catalyzes the uptake of carbohydrates and their conversion into their respective phosphoesters during transport. There are four successive phosphoryl transfers in the PTS. Initial autophosphorylation of EI, using PEP as a substrate, is followed by transfer of the phosphoryl group from EI to HPr. EIIA catalyzes the self-phosphoryl transfer from HPr after which the phosphoryl group is transferred to histidine or cysteine residues of EIIB. The sugar is transported through the membrane-bound EIIC and is phosphorylated by the appropriate sugar-specific EIIB.

## Interactions and regulation (reference wiring, genes placed by orthology)
  Ping_2440 [ptsI] activates Ping_2439 [ptsH] by phosphorylation.
  Ping_2439 [ptsH] activates the complex of Ping_2441 [crr] + Ping_2725 [ptsG], Ping_0491 [nagE], Ping_2441 [crr], Ping_0972 [scrA], the complex of Ping_0522 [treB] + Ping_2441 [crr], Ping_0088 [mtlA]/Ping_0985 [mtlA] and the complex of Ping_2055 [ulaA] + Ping_2057 [ulaC] + Ping_2056 [ulaB] by phosphorylation.
  The complex of Ping_2441 [crr] + Ping_2725 [ptsG] is linked to D-Glucose 6-phosphate (relation type not given).
  Ping_0491 [nagE] is linked to N-Acetyl-D-glucosamine 6-phosphate (relation type not given).
  Ping_2441 [crr] is linked to Maltose 6'-phosphate/D-Glucose 6-phosphate (relation type not given).
  Ping_0972 [scrA] is linked to Sucrose 6-phosphate (relation type not given).
  Ping_2441 [crr] is linked to Arbutin 6-phosphate/Salicin 6-phosphate/6-Phospho-beta-D-glucosyl-(1,4)-D-glucose (relation type not given).
  Ping_2441 [crr] is linked to N-Acetylmuramic acid 6-phosphate (relation type not given).
  The complex of Ping_0522 [treB] + Ping_2441 [crr] is linked to alpha,alpha'-Trehalose 6-phosphate (relation type not given).
  Ping_0088 [mtlA]/Ping_0985 [mtlA] is linked to D-Mannitol 1-phosphate (relation type not given).
  The complex of Ping_2055 [ulaA] + Ping_2057 [ulaC] + Ping_2056 [ulaB] is linked to L-Ascorbate 6-phosphate (relation type not given).
  Ping_2440 [ptsI] activates Ping_3551 [fruB]/Ping_2439 [ptsH] by phosphorylation.
  Ping_3551 [fruB]/Ping_2439 [ptsH] activates Ping_3553 [fruA] by phosphorylation.
  D-Glucose is linked to the complex of Ping_2441 [crr] + Ping_2725 [ptsG] (relation type not given).
  Ping_3552 [fruK] is linked to beta-D-Fructose 1,6-bisphosphate (relation type not given).
  N-Acetyl-D-glucosamine is linked to Ping_0491 [nagE] (relation type not given).
  Maltose/D-Glucose is linked to Ping_2441 [crr] (relation type not given).
  Ping_0503 [ptsP] activates Ping_2895 [ptsO] by phosphorylation.
  Ping_2895 [ptsO] activates Ping_2893 [ptsN] by phosphorylation.
  Sucrose is linked to Ping_0972 [scrA] (relation type not given).
  Arbutin/Salicin/Cellobiose is linked to Ping_2441 [crr] (relation type not given).
  Nitrogen is linked to Ping_2893 [ptsN] (relation type not given).
  alpha,alpha-Trehalose is linked to the complex of Ping_0522 [treB] + Ping_2441 [crr] (relation type not given).
  N-Acetylmuramate is linked to Ping_2441 [crr] (relation type not given).
  Mannitol is linked to Ping_0088 [mtlA]/Ping_0985 [mtlA] (relation type not given).
  Ascorbate is linked to the complex of Ping_2055 [ulaA] + Ping_2057 [ulaC] + Ping_2056 [ulaB] (relation type not given).

## Genes
  Ping_2440: phosphoenolpyruvate--protein phosphotransferase [K08483; EC 2.7.3.9]
  Ping_2439: Phosphotransferase system, phosphocarrier protein HPr [K02784]
  Ping_2441: PTS system D-glucose-specific IIA component, Glc family [K02777; EC 2.7.1.-]
  Ping_2725: PTS system D-glucose-specific IIB component, Glc family / PTS system D-glucose-specific IIC component, Glc family [K02779; EC 2.7.1.199]
  Ping_0491: PTS system N-acetylglucosamine-specific IIB component, Glc family / PTS system N-acetylglucosamine-specific IIC component, Glc family [K02804; EC 2.7.1.193]
  Ping_0972: PTS system sucrose-specific IIC component, Glc family / PTS system sucrose-specific IIB component, Glc family [K02810; EC 2.7.1.211]
  Ping_0522: PTS system trehalose-specific IIB component, Glc family / PTS system trehalose-specific IIC component, Glc family [K02819; EC 2.7.1.201]
  Ping_0088: PTS system D-mannitol-specific IIA component, Fru family / PTS system D-mannitol-specific IIC component, Fru family / PTS system D-mannitol-specific IIB component, Fru family [K02800; EC 2.7.1.197]
  Ping_0985: PTS system D-mannitol-specific IIB component, Fru family / PTS system D-mannitol-specific IIC component, Fru family [K02800; EC 2.7.1.197]
  Ping_2057: PTS system IIA component, L-Asc family [K02821; EC 2.7.1.194]
  Ping_2056: PTS system IIB component, L-Asc family [K02822; EC 2.7.1.194]
  Ping_2055: PTS system for ascorbate IIC protein [K03475]
  Ping_3551: PTS system D-fructose-specific IIA component (F1P-forming), Frc family / Phosphocarrier protein HPr [K11183; EC 2.7.1.202]
  Ping_3553: PTS system D-fructose-specific IIB component (F1P-forming), Frc family / PTS system D-fructose-specific IIC component (F1P-forming), Frc family [K02770; EC 2.7.1.202]
  Ping_3552: 1-phosphofructokinase [K00882; EC 2.7.1.56]
  Ping_0503: PTSINtr with GAF domain, PtsP [K08484; EC 2.7.3.9]
  Ping_2895: HPr-like nitrogen-regulatory protein NPr [K08485]
  Ping_2893: PTS IIA-like nitrogen-regulatory protein PtsN [K02806; EC 2.7.1.-]

## Compounds on the reference map, across all species
Pyruvate; D-Glucose; Ascorbate; Phosphoenolpyruvate; Sucrose; D-Glucose 6-phosphate; D-Fructose; D-Galactose; N-Acetyl-D-glucosamine; D-Mannose; Cellobiose; Maltose; Lactose; D-Mannose 6-phosphate; D-Glucosamine; D-Glucosamine 6-phosphate; D-Fructose 1,6-bisphosphate; N-Acetyl-D-glucosamine 6-phosphate; Mannitol; D-Mannitol 1-phosphate; alpha,alpha'-Trehalose 6-phosphate; Nitrogen; D-Sorbitol; alpha,alpha-Trehalose; D-Fructose 1-phosphate; Sorbitol 6-phosphate; D-Galactose 6-phosphate; N-Acetyl-D-galactosamine; Salicin; Sorbose; Chitobiose; Galactitol; D-Glucoside; D-Galactosamine; N-Acetylmuramate; Sorbose 1-phosphate; Maltose 6'-phosphate; 2-Amino-2-deoxy-D-gluconate; 6-Phospho-beta-D-glucosyl-(1,4)-D-glucose; Lactose 6'-phosphate; Arbutin; Arbutin 6-phosphate; Salicin 6-phosphate; Galactitol 1-phosphate; N-Acetyl-D-galactosamine 6-phosphate; D-Galactosamine 6-phosphate; 2-O-(alpha-D-Mannosyl)-D-glycerate; L-Ascorbate 6-phosphate; Fructoselysine; Fructoselysine 6-phosphate; Sucrose 6-phosphate; N-Acetylmuramic acid 6-phosphate; 2-O-(6-Phospho-alpha-mannosyl)-D-glycerate; D-Glucosaminate-6-phosphate; Glucoselysine; Glucoselysine-6-phosphate; N,N'-Diacetylchitobiose 6'-phosphate

## Related pathways
  Fructose and mannose metabolism
